AMP biosynthesis via de novo pathway in Reichenbachiella agariperforans

Class: Purine metabolism. Proteins placed by automatic annotation (unreviewed entries).

Sub-pathway: AMP from IMP
Step 1 of 2: adenylosuccinate synthase (EC 6.3.4.4). Genes: purA (SAMN04488028_10471, A0A1M6R7Y0)
  IMP + L-aspartate + GTP = N(6)-(1,2-dicarboxyethyl)-AMP + GDP + phosphate + 2 H(+) [RHEA:15753]
Step 2 of 2: adenylosuccinate lyase (EC 4.3.2.2). Genes: SAMN04488028_106114 (A0A1M6TNF2)
  (2S)-2-[5-amino-1-(5-phospho-beta-D-ribosyl)imidazole-4-carboxamido]succinate = 5-amino-1-(5-phospho-beta-D-ribosyl)imidazole-4-carboxamide + fumarate [RHEA:23920]
  N(6)-(1,2-dicarboxyethyl)-AMP = fumarate + AMP [RHEA:16853]
